Organism: Pseudo-nitzschia multistriata. Proteins placed by automatic annotation (unreviewed entries).

Sub-pathway: coproporphyrinogen-III from 5-aminolevulinate
Step 1 of 4: porphobilinogen synthase (EC 4.2.1.24). Genes: PSNMU_V1.4_AUG-EV-PASAV3_0009250 (A0A448YWQ6)
  2 5-aminolevulinate = porphobilinogen + 2 H2O + H(+) [RHEA:24064]
Step 3 of 4: uroporphyrinogen-III synthase (EC 4.2.1.75). Genes: PSNMU_V1.4_AUG-EV-PASAV3_0100010 (A0A448ZLU3)
  hydroxymethylbilane = uroporphyrinogen III + H2O [RHEA:18965]
Step 4 of 4: uroporphyrinogen decarboxylase (EC 4.1.1.37). Genes: PSNMU_V1.4_AUG-EV-PASAV3_0073150 (A0A448ZEF5), PSNMU_V1.4_AUG-EV-PASAV3_0100770 (A0A448ZM03)
  uroporphyrinogen III + 4 H(+) = coproporphyrinogen III + 4 CO2 [RHEA:19865]
Step 4 of 4: uroporphyrinogen decarboxylase (EC 4.1.1.37). Genes: PSNMU_V1.4_AUG-EV-PASAV3_0048060 (A0A448Z7G2)
  uroporphyrinogen III + 4 H(+) = coproporphyrinogen III + 4 CO2 [RHEA:19865]
  uroporphyrinogen I + 4 H(+) = coproporphyrinogen I + 4 CO2 [RHEA:31239]

Sub-pathway: protoporphyrin-IX from protoporphyrinogen-IX
Step 1 of 1: protoporphyrinogen oxidase (EC 1.3.3.4). Genes: PSNMU_V1.4_AUG-EV-PASAV3_0033870 (A0A448Z3J9)
  protoporphyrinogen IX + 3 O2 = protoporphyrin IX + 3 H2O2 [RHEA:25576]

Not placed at a step:
Other members. Genes: PSNMU_V1.4_AUG-EV-PASAV3_0071040 (A0A448ZDV8), PSNMU_V1.4_AUG-EV-PASAV3_0082840 (A0A448ZH37), PSNMU_V1.4_AUG-EV-PASAV3_0108180 (A0A448ZP16)

Pathway: protoporphyrin-IX biosynthesis (porphyrin-containing compound metabolism) in Pseudo-nitzschia multistriata.
